Pathway: Mitophagy - animal - Anopheles gambiae (malaria mosquito)
KEGG pathway aga04137
Organism: Anopheles gambiae (malaria mosquito) (Eukaryotes > Animals > Insects > Diptera)
The steps and any description are KEGG's general ones. This genome's genes are matched to them by orthology.
Class: Cellular Processes > Transport and catabolism

[Interactions and regulation (reference wiring, genes placed by orthology)]
  4576491 [AMFR] activates the complex of RpL40 group (RpL40, 1281153 [UBB_C], 3290537 [UBB_C], 1273370 [UBB_C]) + Marf group (Marf, Miro, Tom70, 1277201 [FKBP8]) by ubiquitination.
  1270534 [MARCH5] activates the complex of RpL40 group + Marf group by ubiquitination.
  The complex of Pink1 + 1273376 [TOM40]/1278084 [TOM40] + Tom70 + Tom20 + Tom7 activates sina, ari-1 and Atg6.
  The complex of Pink1 + 1273376 [TOM40]/1278084 [TOM40] + Tom70 + Tom20 + Tom7 activates park by phosphorylation.
  ari-1 activates the complex of RpL40 group + Marf group by ubiquitination.
  sina activates the complex of RpL40 group + Marf group by ubiquitination.
  park activates the complex of RpL40 group + Marf group by ubiquitination.
  park inhibits Marf.
  Marf binds Opa1.
  Mul1 activates the complex of RpL40 group + Marf group by ubiquitination.
  Usp8 activates park.
  Usp30 inhibits Marf group.
  BNIP3 binds 1273277 [GABARAP].
  11175450 [EIF2AK3] activates eIF2alpha by phosphorylation.
  Ras85D/Ras64B indirectly activates sima.
  sima induces expression of BNIP3.
  bsk activates Jra by phosphorylation.
  1277201 [FKBP8] binds 1273277 [GABARAP].
  Mul1 binds 1273277 [GABARAP].
  11175826 [SAM50] binds 1273277 [GABARAP].
  Phb2 binds 1273277 [GABARAP].
  1277812 [MTX]/1278799 [MTX] binds 1273277 [GABARAP].
  Rabex-5 activates Rab5.
  The complex of Mon1 + Ccz1 activates Rab7.
  Fis1 activates Tbc1d15-17.
  Tbc1d15-17 activates Rab7.

[Genes]
  Pink1 (1274459): serine/threonine-protein kinase Pink1, mitochondrial [K05688; EC 2.7.11.1]
  Tom7 (4578431): mitochondrial import receptor subunit TOM7 homolog [K17771]
  1273376: mitochondrial import receptor subunit TOM40 homolog 2 [K11518]
  1278084: mitochondrial import receptor subunit TOM40 homolog 1 [K11518]
  Tom20 (1280364): mitochondrial import receptor subunit TOM20 homolog [K17770]
  Tom70 (1271413): mitochondrial import receptor subunit TOM70 [K17768]
  park (1277163): E3 ubiquitin-protein ligase parkin isoform X2 [K04556; EC 2.3.2.31]
  1270534: E3 ubiquitin-protein ligase MARCHF5 [K10660; EC 2.3.2.27]
  4576491: E3 ubiquitin-protein ligase AMFR isoform X1 [K10636; EC 2.3.2.36]
  Mul1 (1276626): mitochondrial E3 ubiquitin protein ligase 1 [K15688; EC 2.3.2.27]
  sina (5667260): E3 ubiquitin-protein ligase sina [K04506; EC 2.3.2.27]
  ari-1 (1271056): E3 ubiquitin-protein ligase ariadne-1 [K11968; EC 2.3.2.31]
  Marf (1281313): transmembrane GTPase Marf isoform X1 [K06030; EC 3.6.5.-]
  Miro (1277953): mitochondrial Rho GTPase isoform X2 [K07870; EC 3.6.5.-]
  RpL40 (1278028): ubiquitin-ribosomal protein eL40 fusion protein [K02927]
  1281153: polyubiquitin-B [K08770]
  3290537: polyubiquitin-C [K08770]
  1273370: polyubiquitin-C [K08770]
  IKKepsilon (1278956): inhibitor of nuclear factor kappa-B kinase subunit epsilon [K05410; EC 2.7.11.10]
  1273277: gamma-aminobutyric acid receptor-associated protein [K08341]
  Atg6 (1271595): beclin-1-like protein [K08334]
  Usp8 (1273061): ubiquitin carboxyl-terminal hydrolase 8 isoform X1 [K11839; EC 3.4.19.12]
  Usp30 (1271988): ubiquitin carboxyl-terminal hydrolase 30 homolog [K11851; EC 3.4.19.12]
  Pgam5 (1273427): serine/threonine-protein phosphatase Pgam5, mitochondrial isoform X1 [K15637; EC 3.1.3.16]
  CkIIalpha (1276254): casein kinase II subunit alpha [K03097; EC 2.7.11.1]
  Src64B (1277104): tyrosine-protein kinase Src64B [K05704; EC 2.7.10.2]
  BNIP3 (1281765): BCL2/adenovirus E1B 19 kDa protein-interacting protein 3 [K15464]
  1277201: peptidyl-prolyl cis-trans isomerase FKBP8 [K09574; EC 5.2.1.8]
  11175826: SAM50-like protein CG7639 [K07277]
  Phb2 (1279019): prohibitin-2 isoform X1 [K17081]
  1277812: metaxin-2 [K17776]
  1278799: metaxin-1 homolog [K17776]
  11175450: eukaryotic translation initiation factor 2-alpha kinase [K08860; EC 2.7.11.1]
  eIF2alpha (1270736): eukaryotic translation initiation factor 2 subunit 1 [K03237]
  bsk (1271440): stress-activated protein kinase JNK isoform X1 [K04440; EC 2.7.11.24]
  Jra (1276998): transcription factor Jra [K04448]
  Ras85D (1269341): GTPase HRas [K07827]
  Ras64B (1273149): ras-like protein 2 [K07830]
  sima (1273021): protein similar isoform X1 [K08268]
  foxo (1281595): forkhead box protein O isoform X1 [K09408]
  Rabex-5 (1276236): rab5 GDP/GTP exchange factor [K20131]
  Rab5 (1278055): ras-related protein Rab-5B [K07888, K07889]
  Mon1 (1279346): vacuolar fusion protein MON1 homolog A [K20195]
  Ccz1 (1277276): vacuolar fusion protein CCZ1 homolog [K27045]
  Rab7 (1281557): ras-related protein Rab-7a isoform X2 [K07897; EC 3.6.5.2]
  Tbc1d15-17 (1278047): TBC1 domain family member 17 [K20168]
  Fis1 (1279269): mitochondrial fission 1 protein [K17969]
  Atg9 (1281414): autophagy-related protein 9A [K17907]
  Opa1 (1270645): dynamin-like 120 kDa protein, mitochondrial isoform X1 [K17079; EC 3.6.5.5]
  TER94 (1276315): transitional endoplasmic reticulum ATPase TER94 [K13525]
